Peptidoglycan biosynthesis in Arthrobacter subterraneus

Class: Cell wall biogenesis. Proteins placed by automatic annotation (unreviewed entries).

Member: D-alanine--D-alanine ligase (EC 6.3.2.4). Genes: ddl (SAMN04488693_10387, A0A1G8FJT3)
  2 D-alanine + ATP = D-alanyl-D-alanine + ADP + phosphate + H(+) [RHEA:11224]
Member: UDP-N-acetylmuramate dehydrogenase (EC 1.3.1.98). Genes: murB (SAMN04488693_101352, A0A1G8CQ96)
  UDP-N-acetyl-alpha-D-muramate + NADP(+) = UDP-N-acetyl-3-O-(1-carboxyvinyl)-alpha-D-glucosamine + NADPH + H(+) [RHEA:12248]
Member: glutamate racemase (EC 5.1.1.3). Genes: murI (SAMN04488693_103159, A0A1G8FR27)
  L-glutamate = D-glutamate [RHEA:12813]
Member: UDP-N-acetylmuramoyl-L-alanine--D-glutamate ligase (EC 6.3.2.9). Genes: murD (SAMN04488693_10924, A0A1G8JJ79)
  UDP-N-acetyl-alpha-D-muramoyl-L-alanine + D-glutamate + ATP = UDP-N-acetyl-alpha-D-muramoyl-L-alanyl-D-glutamate + ADP + phosphate + H(+) [RHEA:16429]
Member: UDP-N-acetylglucosamine 1-carboxyvinyltransferase (EC 2.5.1.7). Genes: murA (SAMN04488693_10390, A0A1G8FK17)
  phosphoenolpyruvate + UDP-N-acetyl-alpha-D-glucosamine = UDP-N-acetyl-3-O-(1-carboxyvinyl)-alpha-D-glucosamine + phosphate [RHEA:18681]
Member: UDP-N-acetylmuramate--L-alanine ligase (EC 6.3.2.8). Genes: murC (SAMN04488693_10927, A0A1G8JL39)
  UDP-N-acetyl-alpha-D-muramate + L-alanine + ATP = UDP-N-acetyl-alpha-D-muramoyl-L-alanine + ADP + phosphate + H(+) [RHEA:23372]
Member: UDP-N-acetylmuramoyl-tripeptide--D-alanyl-D-alanine ligase (EC 6.3.2.10). Genes: murF (SAMN04488693_10922, A0A1G8JIT4)
  D-alanyl-D-alanine + UDP-N-acetyl-alpha-D-muramoyl-L-alanyl-gamma-D-glutamyl-meso-2,6-diaminopimelate + ATP = UDP-N-acetyl-alpha-D-muramoyl-L-alanyl-gamma-D-glutamyl-meso-2,6-diaminopimeloyl-D-alanyl-D-alanine + ADP + phosphate + H(+) [RHEA:28374]
Member: phospho-N-acetylmuramoyl-pentapeptide-transferase (EC 2.7.8.13). Genes: mraY (SAMN04488693_10923, A0A1G8JJ37)
  UDP-N-acetyl-alpha-D-muramoyl-L-alanyl-gamma-D-glutamyl-meso-2,6-diaminopimeloyl-D-alanyl-D-alanine + di-trans,octa-cis-undecaprenyl phosphate = di-trans,octa-cis-undecaprenyl diphospho-N-acetyl-alpha-D-muramoyl-L-alanyl-D-glutamyl-meso-2,6-diaminopimeloyl-D-alanyl-D-alanine + UMP [RHEA:28386]
Member: undecaprenyldiphospho-muramoylpentapeptide beta-N-acetylglucosaminyltransferase (EC 2.4.1.227). Genes: murG (SAMN04488693_10926, A0A1G8JJR6)
  di-trans,octa-cis-undecaprenyl diphospho-N-acetyl-alpha-D-muramoyl-L-alanyl-D-glutamyl-meso-2,6-diaminopimeloyl-D-alanyl-D-alanine + UDP-N-acetyl-alpha-D-glucosamine = di-trans,octa-cis-undecaprenyl diphospho-[N-acetyl-alpha-D-glucosaminyl-(1->4)]-N-acetyl-alpha-D-muramoyl-L-alanyl-D-glutamyl-meso-2,6-diaminopimeloyl-D-alanyl-D-alanine + UDP + H(+) [RHEA:31227]
Member: lipid II isoglutaminyl synthase (glutamine-hydrolyzing) (EC 6.3.5.13); glutaminase (EC 3.5.1.2). Genes: gatD (SAMN04488693_10259, A0A1G8ECZ5)
  beta-D-GlcNAc-(1->4)-Mur2Ac(oyl-L-Ala-gamma-D-Glu-L-Lys-D-Ala-D-Ala)-di-trans,octa-cis-undecaprenyl diphosphate + L-glutamine + ATP + H2O = beta-D-GlcNAc-(1->4)-Mur2Ac(oyl-L-Ala-D-isoglutaminyl-L-Lys-D-Ala-D-Ala)-di-trans,octa-cis-undecaprenyl diphosphate + L-glutamate + ADP + phosphate + H(+) [RHEA:57928]
  L-glutamine + H2O = L-glutamate + NH4(+) [RHEA:15889]
Member: lipid II isoglutaminyl synthase (glutamine-hydrolyzing) (EC 6.3.5.13). Genes: murT (SAMN04488693_10260, A0A1G8ECL3)
  beta-D-GlcNAc-(1->4)-Mur2Ac(oyl-L-Ala-gamma-D-Glu-L-Lys-D-Ala-D-Ala)-di-trans,octa-cis-undecaprenyl diphosphate + L-glutamine + ATP + H2O = beta-D-GlcNAc-(1->4)-Mur2Ac(oyl-L-Ala-D-isoglutaminyl-L-Lys-D-Ala-D-Ala)-di-trans,octa-cis-undecaprenyl diphosphate + L-glutamate + ADP + phosphate + H(+) [RHEA:57928]
  beta-D-GlcNAc-(1->4)-Mur2Ac(oyl-L-Ala-gamma-D-Glu-L-Lys-D-Ala-D-Ala)-di-trans,octa-cis-undecaprenyl diphosphate + ATP = beta-D-GlcNAc-(1->4)-Mur2Ac(oyl-L-Ala-gamma-D-O-P-Glu-L-Lys-D-Ala-D-Ala)-di-trans,octa-cis-undecaprenyl diphosphate + ADP [RHEA:59488]
  beta-D-GlcNAc-(1->4)-Mur2Ac(oyl-L-Ala-gamma-D-O-P-Glu-L-Lys-D-Ala-D-Ala)-di-trans,octa-cis-undecaprenyl diphosphate + NH4(+) = beta-D-GlcNAc-(1->4)-Mur2Ac(oyl-L-Ala-D-isoglutaminyl-L-Lys-D-Ala-D-Ala)-di-trans,octa-cis-undecaprenyl diphosphate + phosphate + H(+) [RHEA:57932]
Other members. Genes: SAMN04488693_10888 (A0A1G8J8W0), murE (SAMN04488693_10921, A0A1G8JIR9)
